Organism: Antarctobacter aquimaris. Proteins placed by automatic annotation (unreviewed entries).

Sub-pathway: L-cysteine from L-serine
Step 1 of 2: serine O-acetyltransferase (EC 2.3.1.30). Genes: cysE_2 (MAA8898_00992, A0A238K1C7)
  L-serine + acetyl-CoA = O-acetyl-L-serine + CoA [RHEA:24560]

Pathway: L-cysteine biosynthesis (amino-acid biosynthesis) in Antarctobacter aquimaris.
